# Biosynthesis of various plant secondary metabolites - Advenella mimigardefordensis
KEGG pathway amim00999
Organism: Advenella mimigardefordensis (Prokaryotes > Bacteria > Betaproteobacteria > Advenella)
The steps and any description are KEGG's general ones. This genome's genes are matched to them by orthology.
Class: Metabolism > Biosynthesis of other secondary metabolites

## Reactions
* L-Methionine => S-Adenosyl-L-methionine. Orthophosphate + Diphosphate + S-Adenosyl-L-methionine <=> ATP + L-Methionine + H2O (R00177, EC 2.5.1.6). Catalysed by S-adenosylmethionine synthetase: metK (MIM_c05180).
* 3-Dehydroshikimate => 3,5-Dehydroshikimate. 3-Dehydroshikimate + NADP+ <=> 3,5-Dehydroshikimate + NADPH + H+ (R12885, EC 1.1.1.25). Catalysed by shikimate dehydrogenase: aroE (MIM_c29490).
